# D-Amino acid metabolism - Thermodesulfobium acidiphilum
KEGG pathway taci00470
Organism: Thermodesulfobium acidiphilum (Prokaryotes > Bacteria > Thermodesulfobiota > Thermodesulfobium)
The steps and any description are KEGG's general ones. This genome's genes are matched to them by orthology.
Only part of this genome's gene assignments is listed here.
Class: Metabolism > Metabolism of other amino acids

## Reactions
L-Alanine <=> D-Alanine (R00401, EC 5.1.1.1). Catalysed by alanine racemase: TDSAC_0232.
D-Alanine => D-Alanyl-D-alanine. ATP + 2 D-Alanine <=> ADP + Orthophosphate + D-Alanyl-D-alanine (R01150, EC 6.3.2.4). Catalysed by D-alanine-D-alanine ligase: TDSAC_0635.
D-Glutamate => UDP-N-acetylmuramoyl-L-alanyl-D-glutamate. ATP + UDP-N-acetylmuramoyl-L-alanine + D-Glutamate <=> ADP + Orthophosphate + UDP-N-acetylmuramoyl-L-alanyl-D-glutamate (R02783, EC 6.3.2.9). Catalysed by UDP-N-acetylmuramoylalanine--D-glutamate ligase: TDSAC_0630.
L-Glutamate <=> D-Glutamate (R00260, EC 5.1.1.3). Catalysed by glutamate racemase: TDSAC_1150.
LL-2,6-Diaminoheptanedioate <=> meso-2,6-Diaminoheptanedioate (R02735, EC 5.1.1.7). Catalysed by diaminopimelate epimerase: TDSAC_1175.
meso-2,6-Diaminoheptanedioate => L-Lysine. meso-2,6-Diaminoheptanedioate <=> L-Lysine + CO2 (R00451, EC 4.1.1.20). Catalysed by diaminopimelate decarboxylase: TDSAC_0136.
